Mureine biosynthesis in Acinetobacter baumannii ATCC 17978-VU

Genome GCF_001593425.2 (Gammaproteobacteria); 11 of 11 orthologous groups present.

- MurA, UDP-N-acetylglucosamine enolpyruvyl transferase (COG0766; EC 2.5.1.7): AUO97_RS10600 (WP_000357156.1, 418 aa)
  phosphoenolpyruvate + UDP-N-acetyl-alpha-D-glucosamine = UDP-N-acetyl-3-O-(1-carboxyvinyl)-alpha-D-glucosamine + phosphate
- MurB, UDP-N-acetylmuramate dehydrogenase (COG0812; 1.3.1.98): AUO97_RS18350 (WP_001166918.1, 344 aa)
  UDP-N-acetyl-alpha-D-muramate + NADP(+) = UDP-N-acetyl-3-O-(1-carboxyvinyl)-alpha-D-glucosamine + NADPH + H(+)
- MurC, UDP-N-acetylmuramate-alanine ligase (COG0773; EC 6.3.2.8): AUO97_RS05730 (WP_000075472.1, 482 aa), AUO97_RS07235 (WP_000550105.1, 457 aa)
  UDP-N-acetyl-alpha-D-muramate + L-alanine + ATP = UDP-N-acetyl-alpha-D-muramoyl-L-alanine + ADP + phosphate + H(+)
- MurD, UDP-N-acetylmuramoylalanine-D-glutamate ligase (COG0771; EC 6.3.2.9): AUO97_RS08670 (WP_000908237.1, 448 aa)
  UDP-N-acetyl-alpha-D-muramoyl-L-alanine + D-glutamate + ATP = UDP-N-acetyl-alpha-D-muramoyl-L-alanyl-D-glutamate + ADP + phosphate + H(+)
- MurE, UDP-N-acetylmuramyl tripeptide synthase (COG0769; EC 6.3.2.13): AUO97_RS05000 (WP_000218539.1, 499 aa)
  UDP-N-acetyl-alpha-D-muramoyl-L-alanyl-D-glutamate + meso-2,6-diaminopimelate + ATP = UDP-N-acetyl-alpha-D-muramoyl-L-alanyl-gamma-D-glutamyl-meso-2,6-diaminopimelate + ADP + phosphate + H(+)
- MurF, UDP-N-acetylmuramyl pentapeptide synthase (COG0770; EC 6.3.2.10): AUO97_RS04995 (WP_000557503.1, 466 aa)
  UDP-N-acetyl-alpha-D-muramoyl-L-alanyl-gamma-D-glutamyl-L-lysine + D-alanyl-D-alanine + ATP = UDP-N-acetyl-alpha-D-muramoyl-L-alanyl-gamma-D-glutamyl-L-lysyl-D-alanyl-D-alanine + ADP + phosphate + H(+)
- Rfe, UDP-N-acetylmuramyl pentapeptide phosphotransferase/UDP-N-acetylglucosamine-1-phosphate transferase (COG0472; EC 2.7.8.13): AUO97_RS04990 (WP_000928089.1, 372 aa)
  UDP-N-acetyl-alpha-D-muramoyl-L-alanyl-gamma-D-glutamyl-L-lysyl-D-alanyl-D-alanine + di-trans,octa-cis-undecaprenyl phosphate = Mur2Ac(oyl-L-Ala-gamma-D-Glu-L-Lys-D-Ala-D-Ala)-di-trans,octa-cis-undecaprenyl diphosphate + UMP
- MurG, UDP-N-acetylglucosamine:LPS N-acetylglucosamine transferase (COG0707; EC 2.4.1.227): AUO97_RS05735 (WP_000132430.1, 365 aa)
  Mur2Ac(oyl-L-Ala-gamma-D-Glu-L-Lys-D-Ala-D-Ala)-di-trans,octa-cis-undecaprenyl diphosphate + UDP-N-acetyl-alpha-D-glucosamine = beta-D-GlcNAc-(1->4)-Mur2Ac(oyl-L-Ala-gamma-D-Glu-L-Lys-D-Ala-D-Ala)-di-trans,octa-cis-undecaprenyl diphosphate + UDP + H(+)
- MurI, Glutamate racemase (COG0796; EC 5.1.1.3): AUO97_RS07735 (WP_001063725.1, 266 aa), AUO97_RS09320 (WP_000125345.1, 288 aa)
  L-glutamate = D-glutamate
- DdlA, D-alanine-D-alanine ligase (COG1181; EC 6.3.2.4): AUO97_RS05725 (WP_000063661.1, 308 aa)
  2 D-alanine + ATP = D-alanyl-D-alanine + ADP + phosphate + H(+)
- Alr, Alanine racemase (COG0787; EC 5.1.1.1): AUO97_RS06705 (WP_001137871.1, 367 aa), AUO97_RS14300 (WP_000769882.1, 430 aa), AUO97_RS19005 (WP_001248167.1, 356 aa)
  L-alanine = D-alanine
